Gluconeogenesis in Tahibacter aquaticus

Class: Carbohydrate biosynthesis. Proteins placed by automatic annotation (unreviewed entries).

Member: phosphoenolpyruvate carboxykinase (GTP) (EC 4.1.1.32). Genes: pckG (DFR29_101221, A0A4R6Z9L4)
  oxaloacetate + GTP = phosphoenolpyruvate + GDP + CO2 [RHEA:10388]
Member: pyruvate, water dikinase (EC 2.7.9.2). Genes: DFR29_117102 (A0A4R6YNI6)
  pyruvate + ATP + H2O = phosphoenolpyruvate + AMP + phosphate + 2 H(+) [RHEA:11364]
Member: glucose-6-phosphate isomerase (EC 5.3.1.9). Genes: pgi (DFR29_107310, A0A4R6YWS8)
  alpha-D-glucose 6-phosphate = beta-D-fructose 6-phosphate [RHEA:11816]
Member: triose-phosphate isomerase (EC 5.3.1.1). Genes: tpiA (DFR29_116147, A0A4R6YP42)
  D-glyceraldehyde 3-phosphate = dihydroxyacetone phosphate [RHEA:18585]
